RNA polymerase in Entomobacter blattae G55GP

Genome GCF_014672835.1 (Alphaproteobacteria); 6 of 16 orthologous groups present.

- RpoA, DNA-directed RNA polymerase, alpha subunit/40 kD subunit (COG0202): JGUZn3_RS00175 (WP_203413797.1, 339 aa)
- RpoB, DNA-directed RNA polymerase, beta subunit/140 kD subunit (COG0085): JGUZn3_RS00325 (WP_203413824.1, 1390 aa)
- RpoC, DNA-directed RNA polymerase, beta' subunit/160 kD subunit (COG0086): JGUZn3_RS00320 (WP_203413823.1, 1398 aa), JGUZn3_RS04245 (WP_203414456.1, 58 aa), JGUZn3_RS05610 (WP_238996915.1, 110 aa)
- RpoD, DNA-directed RNA polymerase, sigma subunit (sigma70/sigma32) (COG0568): JGUZn3_RS00010 (WP_203413770.1, 652 aa), JGUZn3_RS08990 (WP_203413204.1, 294 aa)
- RpoE, DNA-directed RNA polymerase specialized sigma subunit, sigma24 family (COG1595): JGUZn3_RS06900 (WP_203412838.1, 234 aa), JGUZn3_RS06905 (WP_203412839.1, 199 aa)
- RpoZ, DNA-directed RNA polymerase, subunit K/omega (COG1758): JGUZn3_RS07780 (WP_203412994.1, 112 aa)
Not found in this genome: RpoE (COG3343), RpoEps (COG5503), RpoF (COG1460), RpoN (COG1508), FliA (COG1191), RPB5 (COG2012), RPB7 (COG1095), RPB9 (COG1594), RPB11 (COG1761), RPC10 (COG1996)
